Threonine biosynthesis in Bosea vaviloviae Vaf18

Genome GCF_001741865.1 (Alphaproteobacteria); 2 of 3 orthologous groups present.

- SrkA, Homoserine kinase (COG2334; EC 2.7.1.39): BHK69_RS10945 (WP_069690125.1, 321 aa), BHK69_RS14130 (WP_244548495.1, 374 aa)
  L-homoserine + ATP = O-phospho-L-homoserine + ADP + H(+)
- ThrC, Threonine synthase (COG0498; EC 4.2.3.1): BHK69_RS02915 (WP_069688798.1, 409 aa), BHK69_RS11010 (WP_069690138.1, 471 aa), BHK69_RS31130 (WP_069694327.1, 363 aa)
  O-phospho-L-homoserine + H2O = L-threonine + phosphate
Not found in this genome: ThrB (COG0083)
